Mpv17l2
Organism: Mus musculus (translated from human by orthology)
Identifier: Q8VIK2
Protein name: Mpv17-like protein 2

Regulation collected from pathway and interaction resources:
- Ar (Androgen receptor) regulates transcription of Mpv17l2 [HTRIdb; PMID 20610535]